L-tryptophan biosynthesis in Lacticaseibacillus pantheris DSM 15945 = JCM 12539 = NBRC 106106

Class: Amino-acid biosynthesis. Proteins placed by automatic annotation (unreviewed entries).

Sub-pathway: L-tryptophan from chorismate
Step 2 of 5: anthranilate phosphoribosyltransferase (EC 2.4.2.18). Genes: trpD (FC50_GL001989, A0A0R1TWT5)
  N-(5-phospho-beta-D-ribosyl)anthranilate + diphosphate = 5-phospho-alpha-D-ribose 1-diphosphate + anthranilate [RHEA:11768]
Step 3 of 5: phosphoribosylanthranilate isomerase (EC 5.3.1.24). Genes: trpF (FC50_GL001991, A0A0R1TTQ6)
  N-(5-phospho-beta-D-ribosyl)anthranilate = 1-(2-carboxyphenylamino)-1-deoxy-D-ribulose 5-phosphate [RHEA:21540]
Step 4 of 5: indole-3-glycerol-phosphate synthase (EC 4.1.1.48). Genes: trpC (FC50_GL001990, A0A0R1U1F3)
  1-(2-carboxyphenylamino)-1-deoxy-D-ribulose 5-phosphate + H(+) = (1S,2R)-1-C-(indol-3-yl)glycerol 3-phosphate + CO2 + H2O [RHEA:23476]
Step 5 of 5: tryptophan synthase (EC 4.2.1.20). Genes: trpA (FC50_GL001992, A0A0R1TTR5), trpB (FC50_GL001988, A0A0R1U0G8)
  (1S,2R)-1-C-(indol-3-yl)glycerol 3-phosphate + L-serine = D-glyceraldehyde 3-phosphate + L-tryptophan + H2O [RHEA:10532]
